5-phospho-alpha-D-ribose 1-diphosphate biosynthesis in Nematostella vectensis

Class: Metabolic intermediate biosynthesis. Proteins placed by automatic annotation (unreviewed entries).

Sub-pathway: 5-phospho-alpha-D-ribose 1-diphosphate from D-ribose 5-phosphate (route I)
Step 1 of 1: ribose-phosphate diphosphokinase (EC 2.7.6.1). Genes: NEMVEDRAFT_v1g180130 (A7RNC7)
  D-ribose 5-phosphate + ATP = 5-phospho-alpha-D-ribose 1-diphosphate + AMP + H(+) [RHEA:15609]
